MapMan bin: Lipid metabolism > lipid trafficking > endoplasmic reticulum-plastid lipid transfer > long-chain acyl-CoA synthetase (LACS9)
Species: Setaria italica
Database: MapMan bin assignment (PLAZA 5.0)
Identifier: 5.8.2.5
Parent bin: Lipid metabolism > lipid trafficking > endoplasmic reticulum-plastid lipid transfer

Genes assigned to this bin (3):
- Seita.2G151800
- Seita.7G289700
- Seita.8G049100
